CTLA4
Organism: Homo sapiens
Evidence: text mining, prediction, high-throughput screens or automatic expansion of pathway diagrams; not curated as such by hand
Identifier: P16410
Protein name: Cytotoxic T-lymphocyte protein 4

Text-mined or predicted regulation:
ZAP70 (Tyrosine-protein kinase ZAP-70) acts on CTLA4 [REACH; PMID 9973379]
Signalling regulators without a cited paper, each acts on CTLA4: JAK1, TEC [Li2012]
NR5A1 (Steroidogenic factor 1) induces transcription of CTLA4 [ExTRI; PMID 10343283, 12920232, 14596681, 8636081]
AR (Androgen receptor) induces transcription of CTLA4 [ExTRI; PMID 23436577]
ESR1 (Estrogen receptor) induces transcription of CTLA4 [ExTRI; PMID 9731700]
FOSB+JUN complex induces transcription of CTLA4 [ExTRI; PMID 10092086]
FOSB+JUNB complex induces transcription of CTLA4 [ExTRI; PMID 10092086]
FOSB+JUND complex induces transcription of CTLA4 [ExTRI; PMID 10092086]
FOSL1+JUN complex induces transcription of CTLA4 [ExTRI; PMID 10092086]
FOSL1+JUNB complex induces transcription of CTLA4 [ExTRI; PMID 10092086]
FOSL1+JUND complex induces transcription of CTLA4 [ExTRI; PMID 10092086]
FOSL2+JUN complex induces transcription of CTLA4 [ExTRI; PMID 10092086]
FOSL2+JUNB complex induces transcription of CTLA4 [ExTRI; PMID 10092086]
FOSL2+JUND complex induces transcription of CTLA4 [ExTRI; PMID 10092086]
FOS+JUN complex induces transcription of CTLA4 [ExTRI; PMID 10092086]
FOS+JUNB complex induces transcription of CTLA4 [ExTRI; PMID 10092086]
FOS+JUND complex induces transcription of CTLA4 [ExTRI; PMID 10092086]
GATA3 (Trans-acting T-cell-specific transcription factor GATA-3) induces transcription of CTLA4 [ExTRI; PMID 22951729]
IRF8 (Interferon regulatory factor 8) induces transcription of CTLA4 [ExTRI; PMID 21487040]
JUN complex induces transcription of CTLA4 [ExTRI; PMID 10092086]
JUNB complex induces transcription of CTLA4 [ExTRI; PMID 10092086]
JUNB+JUND complex induces transcription of CTLA4 [ExTRI; PMID 10092086]
JUND complex induces transcription of CTLA4 [ExTRI; PMID 10092086]
JUN+JUNB complex induces transcription of CTLA4 [ExTRI; PMID 10092086]
JUN+JUND complex induces transcription of CTLA4 [ExTRI; PMID 10092086]
NR3C1 (Glucocorticoid receptor) induces transcription of CTLA4 [GEREDB; PMID 10526580]
USF1 (Upstream stimulatory factor 1) induces transcription of CTLA4 [ExTRI; PMID 9731700]
USF2 (Upstream stimulatory factor 2) induces transcription of CTLA4 [ExTRI; PMID 9731700]
Transcription factors without a cited paper, each regulates transcription of CTLA4: EGR1, NFIA [PAZAR, DoRothEA confidence D]; MAF, SATB1, STAT5B [ReMap, DoRothEA confidence D]
Phosphorylation at Tyr201 by JAK1 [Li2012]; TEC [Li2012]
Phosphorylation at Tyr218 by ZAP70 [REACH; PMID 9973379]